Organism: Marinomonas profundi. Proteins placed by automatic annotation (unreviewed entries).

Sub-pathway: betaine from betaine aldehyde
Step 1 of 1: betaine-aldehyde dehydrogenase (EC 1.2.1.8); choline dehydrogenase (EC 1.1.99.1). Genes: betA (HGG82_14670, A0A847QY10)
  betaine aldehyde + NAD(+) + H2O = glycine betaine + NADH + 2 H(+) [RHEA:15305]
  choline + A = betaine aldehyde + AH2 [RHEA:17433]
Step 1 of 1: betaine-aldehyde dehydrogenase (EC 1.2.1.8). Genes: betB (HGG82_14675, A0A847QZN2)
  betaine aldehyde + NAD(+) + H2O = glycine betaine + NADH + 2 H(+) [RHEA:15305]
  betaine aldehyde + NADP(+) + H2O = glycine betaine + NADPH + 2 H(+) [RHEA:30067]

Not placed at a step:
Other members. Genes: betI (HGG82_02385, A0A847QWH8)

Pathway: betaine biosynthesis via choline pathway (amine and polyamine biosynthesis) in Marinomonas profundi.
